A KEGG organism pathway
Organism: Kwoniella newhampshirensis (Eukaryotes > Fungi > Basidiomycetes > Tremellomycetes)
Genes are placed on KEGG's reference pathway by orthology. The organism may not use every step.

Reactions:
- (3S)-3-Hydroxyadipyl-CoA => 3-Oxoadipyl-CoA. (3S)-3-Hydroxyadipyl-CoA + NAD+ <=> 3-Oxoadipyl-CoA + NADH + H+ (R06941, EC 1.1.1.157). Catalysed by 3-hydroxybutyryl-CoA dehydrogenase: IAR55_005610 (92182868).
- Phenylpyruvate <=> L-Phenylalanine. L-Phenylalanine + 2-Oxoglutarate <=> Phenylpyruvate + L-Glutamate (R00694, EC 2.6.1.1, 2.6.1.5, 2.6.1.57, 2.6.1.9). Catalysed by tyrosine aminotransferase: IAR55_007092 (92184350); histidinol-phosphate aminotransferase: IAR55_000368 (92177628); aromatic amino acid aminotransferase I / 2-aminoadipate transaminase: IAR55_000318 (92177578), IAR55_000362 (92177622), IAR55_004207 (92181465), IAR55_005974 (92183232); aspartate aminotransferase, cytoplasmic: IAR55_006250 (92183508); aspartate aminotransferase, mitochondrial: IAR55_004621 (92181879), IAR55_004640 (92181898).
- 2-Phenylacetamide => Phenylacetic acid. 2-Phenylacetamide + H2O <=> Phenylacetic acid + Ammonia (R02540, EC 3.5.1.4). Catalysed by amidase: IAR55_001354 (92178613), IAR55_002660 (92179918), IAR55_004866 (92182124), IAR55_005549 (92182807), IAR55_006439 (92183697), IAR55_007155 (92184413).
- L-Phenylalanine => Phenethylamine. L-Phenylalanine <=> Phenethylamine + CO2 (R00699, EC 4.1.1.28). Catalysed by aromatic-L-amino-acid/L-tryptophan decarboxylase: IAR55_005908 (92183166).
- Phenethylamine <=> Phenylacetaldehyde. Phenethylamine + Oxygen + H2O <=> Phenylacetaldehyde + Ammonia + Hydrogen peroxide (R02613, EC 1.4.3.21). Catalysed by primary-amine oxidase: IAR55_000004 (92177264), IAR55_000648 (92177908), IAR55_003336 (92180594), IAR55_005560 (92182818), IAR55_007154 (92184412).

Name of this pathway: Phenylalanine metabolism - Kwoniella newhampshirensis
KEGG pathway kne00360
Class: Metabolism > Amino acid metabolism
